Cellular respiration > oxidative phosphorylation > cytochrome c reductase complex > component QCR8
Micromonas commoda, MapMan bin assignment (PLAZA 5.0)

Identifier: 2.4.3.7
Parent bin: Cellular respiration > oxidative phosphorylation > cytochrome c reductase complex

Genes assigned to this bin (1):
- MCO15G410
